# Protein modification > phosphorylation > TKL protein kinase superfamily > receptor-like protein kinase (RLCK-VI)

Organism: Chenopodium quinoa
Source: MapMan bin assignment (MapMan store resource 546)

Genes assigned to this bin (18):
aur62000511-ra, aur62000849-ra, aur62003674-ra, aur62005126-ra, aur62006856-ra, aur62007707-ra, aur62010043-ra, aur62013035-ra, aur62013434-ra, aur62017984-ra, aur62021309-ra, aur62023182-ra, aur62023228-ra, aur62033227-ra, aur62034584-ra, aur62036685-ra, aur62037842-ra, aur62040291-ra

Identifier: 18.4.1.36
Parent bin: Protein modification > phosphorylation > TKL protein kinase superfamily
